Amino acid metabolism > biosynthesis > pyruvate family > pyruvate-derived amino acids > dihydroxy-acid dehydratase
Digitaria exilis, MapMan bin assignment (PLAZA 5.0)

Identifier: 4.1.3.2.3
Parent bin: Amino acid metabolism > biosynthesis > pyruvate family > pyruvate-derived amino acids

Genes assigned to this bin (2):
- Dexi6A01G0021370
- Dexi6B01G0020350
